Organism: Aquicella siphonis. Proteins placed by automatic annotation (unreviewed entries).

Member: dTDP-4-dehydrorhamnose reductase (EC 1.1.1.133). Genes: rmlD (AQUSIP_16400, A0A5E4PH55)
  dTDP-beta-L-rhamnose + NADP(+) = dTDP-4-dehydro-beta-L-rhamnose + NADPH + H(+) [RHEA:21796]

Pathway: LPS O-antigen biosynthesis (bacterial outer membrane biogenesis) in Aquicella siphonis.
